D-ribose degradation in Cricetibacter osteomyelitidis

Class: Carbohydrate metabolism. Proteins placed by automatic annotation (unreviewed entries).

Sub-pathway: D-ribose 5-phosphate from beta-D-ribopyranose
Step 1 of 2: D-ribose pyranase (EC 5.4.99.62). Genes: rbsD (EDC44_105107, A0A4R2T4M7)
  beta-D-ribopyranose = beta-D-ribofuranose [RHEA:25432]
Step 2 of 2: ribokinase (EC 2.7.1.15). Genes: rbsK (EDC44_105111, A0A4R2T288), rbsK (EDC44_105106, A0A4R2T2U3), rbsK (EDC44_10341, A0A4R2T7L3)
  D-ribose + ATP = D-ribose 5-phosphate + ADP + H(+) [RHEA:13697]

Not placed at a step:
Member: deoxyribokinase (EC 2.7.1.229). Genes: deoK (EDC44_10441, A0A4R2TH33)
  2-deoxy-D-ribose + ATP = 2-deoxy-D-ribose 5-phosphate + ADP + H(+) [RHEA:30871]
